L-glutamate biosynthesis via GLT pathway in Nesidiocoris tenuis

Class: Amino-acid biosynthesis. Proteins placed by automatic annotation (unreviewed entries).

Sub-pathway: L-glutamate from 2-oxoglutarate and L-glutamine (NAD(+) route)
Step 1 of 1: glutamate synthase (NADH) (EC 1.4.1.14). Genes: NTEN_LOCUS7643 (A0A6H5GER4), NTEN_LOCUS7642 (A0A6H5GGQ1)
  2 L-glutamate + NAD(+) = L-glutamine + 2-oxoglutarate + NADH + H(+) [RHEA:13753]
